Escherichia coli Nissle 1917: enzymatic reactions outside pathways, EC 2.6

Source: ECOL316435-WGSCyc

Reactions:
- L-phenylalanine + 2-oxoglutarate <=> 2-oxo-3-phenylpropanoate + L-glutamate (EC 2.6.1.1; RXN-10814)
   enzyme: Transcriptional regulator, GntR family domain / Aspartate aminotransferase, encoded by GNBM-4212, GNBM-3216
   enzyme: Aspartate aminotransferase, encoded by GNBM-2101, GNBM-2009
   enzyme: Aspartate aminotransferase family, encoded by GNBM-3278
- β-alanine + 2-oxoglutarate <=> malonate semialdehyde + L-glutamate (EC 2.6.1.19; RXN-2901)
   enzyme: Gamma-aminobutyrate:alpha-ketoglutarate aminotransferase, encoded by GNBM-4200
- an aromatic amino acid + 2-oxoglutarate <=> an aromatic 2-oxo-acid + L-glutamate (EC 2.6.1.57; 2.6.1.57-RXN)
   enzyme: Biosynthetic Aromatic amino acid aminotransferase alpha, encoded by GNBM-3801
- 2-oxoglutarate + L-alanine <=> L-glutamate + pyruvate (EC 2.6.1.2; RXN-13698)
   enzyme: Alanine transaminase, encoded by GNBM-287
- L-tyrosine + 2-oxoglutarate <=> 4-hydroxyphenylpyruvate + L-glutamate (EC 2.6.1.57; TYRAMINOTRANS-RXN)
   enzyme: Biosynthetic Aromatic amino acid aminotransferase alpha, encoded by GNBM-3801
- putrescine + 2-oxoglutarate <=> L-glutamate + 1-pyrroline + H2O (EC 2.6.1.82; 2.6.1.82-RXN)
   enzyme: Putrescine aminotransferase, encoded by GNBM-1285
- L-aspartate + 2-oxoglutarate <=> L-glutamate + oxaloacetate (EC 2.6.1.1; RXN-13697)
   enzyme: Transcriptional regulator, GntR family domain / Aspartate aminotransferase, encoded by GNBM-4212, GNBM-3216
   enzyme: Aspartate aminotransferase, encoded by GNBM-2101, GNBM-2009
   enzyme: Aspartate aminotransferase family, encoded by GNBM-3278
- L-cysteate + 2-oxoglutarate <=> 3-sulfopyruvate + L-glutamate (EC 2.6.1.1; RXN-11737)
   enzyme: Aspartate aminotransferase, encoded by GNBM-2101, GNBM-2009
   enzyme: Transcriptional regulator, GntR family domain / Aspartate aminotransferase, encoded by GNBM-3216, GNBM-4212
   enzyme: Aspartate aminotransferase family, encoded by GNBM-3278
- 2-oxo-4-methylthiobutanoate + L-glutamate => L-methionine + 2-oxoglutarate (EC 2.6.1.57; RXN-14147)
   enzyme: Biosynthetic Aromatic amino acid aminotransferase alpha, encoded by GNBM-3801
